Organism: Limimaricola cinnabarinus. Proteins placed by automatic annotation (unreviewed entries).

Other members. Genes: CJ301_13265 (A0A2G1MEE2)

Pathway: nitrate reduction (assimilation) (nitrogen metabolism) in Limimaricola cinnabarinus.
